Riboflavin biosynthesis in Paraburkholderia sprentiae WSM5005

Class: Cofactor biosynthesis. Proteins placed by automatic annotation (unreviewed entries).

Sub-pathway: 2-hydroxy-3-oxobutyl phosphate from D-ribulose 5-phosphate
Step 1 of 1: 3,4-dihydroxy-2-butanone-4-phosphate synthase (EC 4.1.99.12). Genes: ribB (BJG93_00420, A0A1I9YCK0), ribB (BJG93_15665, A0A1I9YK40)
  D-ribulose 5-phosphate = (2S)-2-hydroxy-3-oxobutyl phosphate + formate + H(+) [RHEA:18457]

Sub-pathway: 5-amino-6-(D-ribitylamino)uracil from GTP
Step 1 of 4: GTP cyclohydrolase II (EC 3.5.4.25). Genes: ribA (BJG93_16710, A0A1I9YLK3)
  GTP + 4 H2O = 2,5-diamino-6-hydroxy-4-(5-phosphoribosylamino)-pyrimidine + formate + 2 phosphate + 3 H(+) [RHEA:23704]
Step 2 of 4: diaminohydroxyphosphoribosylaminopyrimidine deaminase (EC 3.5.4.26); 5-amino-6-(5-phosphoribosylamino)uracil reductase (EC 1.1.1.193). Genes: ribD (BJG93_00500, A0A1I9YCL5)
  2,5-diamino-6-hydroxy-4-(5-phosphoribosylamino)-pyrimidine + H2O + H(+) = 5-amino-6-(5-phospho-D-ribosylamino)uracil + NH4(+) [RHEA:21868]
  5-amino-6-(5-phospho-D-ribitylamino)uracil + NADP(+) = 5-amino-6-(5-phospho-D-ribosylamino)uracil + NADPH + H(+) [RHEA:17845]

Sub-pathway: riboflavin from 2-hydroxy-3-oxobutyl phosphate and 5-amino-6-(D-ribitylamino)uracil
Step 1 of 2: 6,7-dimethyl-8-ribityllumazine synthase (EC 2.5.1.78). Genes: ribH (BJG93_00415, A0A1I9YCJ9)
  (2S)-2-hydroxy-3-oxobutyl phosphate + 5-amino-6-(D-ribitylamino)uracil = 6,7-dimethyl-8-(1-D-ribityl)lumazine + phosphate + 2 H2O + H(+) [RHEA:26152]
